Mismatch repair - Fusarium pseudograminearum
KEGG pathway fpu03430
Organism: Fusarium pseudograminearum (Eukaryotes > Fungi > Ascomycetes > Sordariomycetes)
Derived from the reference map by orthology, which does not show that the pathway is active here.
Class: Genetic Information Processing > Replication and repair

Genes
  FPSE_11948: hypothetical protein [K03657; EC 5.6.2.4]
  FPSE_09147: hypothetical protein [K10858]
  FPSE_01057: hypothetical protein [K08734]
  FPSE_10585: hypothetical protein [K08737]
  FPSE_01162: hypothetical protein [K08735]
  FPSE_02669: hypothetical protein [K08736]
  FPSE_07013: hypothetical protein [K08739]
  FPSE_07684: hypothetical protein [K10754]
  FPSE_01803: hypothetical protein [K10755]
  FPSE_03181: hypothetical protein [K10755]
  FPSE_02945: hypothetical protein [K10756]
  FPSE_07682: hypothetical protein [K10756]
  FPSE_10718: hypothetical protein [K04802]
  FPSE_02745: hypothetical protein [K10746; EC 3.1.-.-]
  FPSE_02614: hypothetical protein [K07466]
  FPSE_04332: hypothetical protein [K10739]
  FPSE_03209: hypothetical protein [K02327; EC 2.7.7.7]
  FPSE_03221: hypothetical protein [K02328]
  FPSE_08730: hypothetical protein [K03504]
  FPSE_02940: hypothetical protein [K03505]
  FPSE_03554: hypothetical protein [K10747; EC 6.5.1.1, 6.5.1.6, 6.5.1.7]
